FAD biosynthesis in Leptospira ellinghausenii

Class: Cofactor biosynthesis. Proteins placed by automatic annotation (unreviewed entries).

Sub-pathway: FAD from FMN
Step 1 of 1: FAD synthase (EC 2.7.7.2); riboflavin kinase (EC 2.7.1.26). Genes: ribF (LPTSP2_31090, A0A2P2DGP8)
  FMN + ATP + H(+) = FAD + diphosphate [RHEA:17237]
  riboflavin + ATP = FMN + ADP + H(+) [RHEA:14357]
